# Protein export - Pectobacterium brasiliense
KEGG pathway pbra03060
Organism: Pectobacterium brasiliense (Prokaryotes > Bacteria > Enterobacteria > Pectobacterium)
Projected from a reference pathway through KEGG orthologs, so not all of it need apply to this organism.
Class: Genetic Information Processing > Folding, sorting and degradation

[Genes]
- B5S52_02485: preprotein translocase subunit SecY [K03076]
- B5S52_20780: preprotein translocase subunit SecE [K03073]
- B5S52_18735: preprotein translocase subunit SecG [K03075]
- B5S52_16410: protein translocase subunit SecD [K03072]
- B5S52_16405: protein translocase subunit SecF [K03074]
- B5S52_16415: preprotein translocase subunit YajC [K03210]
- B5S52_22260: membrane protein insertase YidC [K03217]
- B5S52_03580: preprotein translocase subunit SecA [K03070; EC 7.4.2.8]
- B5S52_21055: protein-export protein SecB [K03071]
- B5S52_03575: SecA regulator SecM [K13301]
- B5S52_05745: signal recognition particle protein [K03106; EC 3.6.5.4]
- ffs (B5S52_16195): signal recognition particle sRNA small type [K01983]
- B5S52_00555: signal recognition particle-docking protein FtsY [K03110]
- B5S52_20920: Sec-independent protein translocase TatA [K03116]
- B5S52_20915: sec-independent translocase [K03117]
- B5S52_20910: twin arginine-targeting protein translocase TatC [K03118]
- B5S52_15730: Sec-independent protein translocase TatA [K03425]
- B5S52_06255: S26 family signal peptidase [K03100; EC 3.4.21.89]
- B5S52_03215: signal peptidase II [K03101; EC 3.4.23.36]
